Hydrogen sulfide biosynthesis in Salinicoccus sediminis

Class: Sulfur metabolism. Proteins placed by automatic annotation (unreviewed entries).

Sub-pathway: sulfite from sulfate
Step 1 of 3: sulfate adenylyltransferase (EC 2.7.7.4). Genes: cysD (WN59_09820, A0A0M2SHZ9)
  sulfate + ATP + H(+) = adenosine 5'-phosphosulfate + diphosphate [RHEA:18133]
Step 1 of 3: sulfate adenylyltransferase (EC 2.7.7.4); adenylyl-sulfate kinase (EC 2.7.1.25). Genes: cysC (WN59_09815, A0A0M2SM20)
  sulfate + ATP + H(+) = adenosine 5'-phosphosulfate + diphosphate [RHEA:18133]
  adenosine 5'-phosphosulfate + ATP = 3'-phosphoadenylyl sulfate + ADP + H(+) [RHEA:24152]
